Glyoxylate and dicarboxylate metabolism - Flavobacterium flavipigmentatum
KEGG pathway ffv00630
Organism: Flavobacterium flavipigmentatum (Prokaryotes > Bacteria > Bacteroidota > Flavobacterium)
Projected from a reference pathway through KEGG orthologs, so not all of it need apply to this organism.
Class: Metabolism > Carbohydrate metabolism

## Glyoxylate cycle (module M00012, complete in this genome)
1) Acetyl-CoA + Oxaloacetate <=> Citrate. Citrate + CoA <=> Acetyl-CoA + H2O + Oxaloacetate (R00351, EC 2.3.3.1). Catalysed by citrate synthase: LNP22_02110.
2) Citrate <=> cis-Aconitate. Citrate <=> cis-Aconitate + H2O (R01325, EC 4.2.1.3). Catalysed by aconitate hydratase 2 / 2-methylisocitrate dehydratase: LNP22_09665; aconitate hydratase A / 2-methylisocitrate dehydratase: LNP22_09670.
3) cis-Aconitate <=> Isocitrate. Isocitrate <=> cis-Aconitate + H2O (R01900, EC 4.2.1.3). Catalysed by aconitate hydratase 2 / 2-methylisocitrate dehydratase: LNP22_09665; aconitate hydratase A / 2-methylisocitrate dehydratase: LNP22_09670.
4) Isocitrate => Glyoxylate. Isocitrate <=> Succinate + Glyoxylate (R00479, EC 4.1.3.1). Catalysed by isocitrate/methylisocitrate lyase: aceA (LNP22_08425).
5) Acetyl-CoA + Glyoxylate <=> (S)-Malate. (S)-Malate + CoA <=> Acetyl-CoA + H2O + Glyoxylate (R00472, EC 2.3.3.9). Catalysed by malate synthase: aceB (LNP22_08420).
6) (S)-Malate <=> Oxaloacetate. (S)-Malate + NAD+ <=> Oxaloacetate + NADH + H+ (R00342, EC 1.1.1.37). Catalysed by malate dehydrogenase: mdh (LNP22_10620).

## Propanoyl-CoA metabolism, propanoyl-CoA => succinyl-CoA (module M00741, partly present)
1) Propanoyl-CoA => (S)-Methylmalonyl-CoA. Reaction R01859. No gene is listed for this step.
2) (S)-Methylmalonyl-CoA => (R)-Methylmalonyl-CoA. (R)-Methylmalonyl-CoA <=> (S)-Methylmalonyl-CoA (R02765, EC 5.1.99.1). Catalysed by methylmalonyl-CoA/ethylmalonyl-CoA epimerase: mce (LNP22_03780).
3) (R)-Methylmalonyl-CoA <=> Succinyl-CoA (R00833, EC 5.4.99.2). Catalysed by methylmalonyl-CoA mutase: LNP22_00045, scpA (LNP22_00050).

## Further reactions
- Acetyl-CoA => Acetoacetyl-CoA. 2 Acetyl-CoA <=> CoA + Acetoacetyl-CoA (R00238, EC 2.3.1.9). Catalysed by acetyl-CoA C-acetyltransferase: LNP22_12950, LNP22_17615.
- (2S)-Ethylmalonyl-CoA <=> (2R)-Ethylmalonyl-CoA (R09979, EC 5.1.99.1). Catalysed by methylmalonyl-CoA/ethylmalonyl-CoA epimerase: mce.
- Hydrogen peroxide => Oxygen. 2 Hydrogen peroxide <=> Oxygen + 2 H2O (R00009, EC 1.11.1.6). Catalysed by catalase: LNP22_00845.
- Glycine => L-Serine. 5,10-Methylenetetrahydrofolate + Glycine + H2O <=> Tetrahydrofolate + L-Serine (R00945, EC 2.1.2.1). Catalysed by glycine hydroxymethyltransferase: LNP22_12745.
- Glycine => Ammonia. Glycine + Tetrahydrofolate + NAD+ <=> 5,10-Methylenetetrahydrofolate + Ammonia + CO2 + NADH + H+ (R01221, EC 1.4.1.27). Catalysed by glycine cleavage system P protein (glycine dehydrogenase): gcvP (LNP22_02550); dihydrolipoyl dehydrogenase: lpdA (LNP22_10100), lpdA (LNP22_16900); glycine cleavage system T protein (aminomethyltransferase): gcvT (LNP22_12065); glycine cleavage system H protein: gcvH (LNP22_07980).
- L-Glutamate => L-Glutamine. ATP + L-Glutamate + Ammonia <=> ADP + Orthophosphate + L-Glutamine (R00253, EC 6.3.1.2). Catalysed by glutamine synthetase: LNP22_10955, LNP22_10960.
- Acetate => Acetyl-CoA. ATP + Acetate + CoA <=> AMP + Diphosphate + Acetyl-CoA (R00235, EC 6.2.1.1). Catalysed by acetyl-CoA synthetase: acs (LNP22_13670).
- 4-Hydroxy-2-oxoglutarate <=> Pyruvate + Glyoxylate (R00470, EC 4.1.3.42). Catalysed by 2-dehydro-3-deoxyphosphogluconate aldolase / (4S)-4-hydroxy-2-oxoglutarate aldolase: LNP22_14920.
- N-Formylderivatives => Formate. 10-Formyltetrahydrofolate + H2O <=> Formate + Tetrahydrofolate (R00944, EC 3.5.1.10). Catalysed by formyltetrahydrofolate deformylase: purU (LNP22_10900).

## Modules complete in this genome
- Glyoxylate cycle (M00012)
- Glycine cleavage system (M00621)
